Organism: Solanum tuberosum
Source: MapMan bin assignment (Mercator4 v7, UniTato)

Biosynthesis (29):
Soltu.DM.01G023630, Soltu.DM.01G038570, Soltu.DM.01G038580, Soltu.DM.01G039940, Soltu.DM.02G008890, Soltu.DM.02G029940, Soltu.DM.02G032380, Soltu.DM.03G033350, Soltu.DM.04G011070, Soltu.DM.04G025890, Soltu.DM.04G031620, Soltu.DM.04G033760, Soltu.DM.04G033770, Soltu.DM.04G034810, Soltu.DM.05G000310, Soltu.DM.05G002580, Soltu.DM.05G006950, Soltu.DM.06G000680, Soltu.DM.06G024660, Soltu.DM.08G017820, Soltu.DM.09G006300, Soltu.DM.09G022450, Soltu.DM.09G023870, Soltu.DM.10G027330, Soltu.DM.11G001200,
Soltu.DM.11G008240, Soltu.DM.11G020710, Soltu.DM.11G023870, Soltu.DM.12G011440

Modification and degradation (24):
Soltu.DM.12G030030, Soltu.DM.05G022470, Soltu.DM.10G019330, Soltu.DM.01G018790, Soltu.DM.09G009130, Soltu.DM.03G000940, Soltu.DM.12G006360, Soltu.DM.07G020620, Soltu.DM.06G009650, Soltu.DM.06G010280, Soltu.DM.03G013120, Soltu.DM.02G014140, Soltu.DM.04G031900, Soltu.DM.03G013300, Soltu.DM.09G007590, Soltu.DM.11G013310, Soltu.DM.02G022940, Soltu.DM.10G019580, Soltu.DM.01G042290, Soltu.DM.05G022580, Soltu.DM.02G001730, Soltu.DM.10G022480, Soltu.DM.04G031910, Soltu.DM.02G022950

MapMan bin: Cell wall organisation > hemicellulose > xylan
Identifier: 21.2.2
Parent bin: Cell wall organisation > hemicellulose
Child terms with annotated genes: Cell wall organisation > hemicellulose > xylan > biosynthesis (29); Cell wall organisation > hemicellulose > xylan > modification and degradation (24)
